Peptidoglycan biosynthesis in Protochlamydia amoebophila (strain UWE25)
Subsystem of Path2Models BMID000000140221, a genome-scale metabolic model of Protochlamydia amoebophila (strain UWE25). It holds 15 reactions and 21 genes.
The model assigns no subsystems; reactions are grouped by the KEGG pathway of their KEGG reaction, so a group may be only a fragment of its pathway. Arrows are two-way because the pipeline did not curate directions.

reaction | equation | compartment | EC | gene rule | PMID
MNXR5251_i: UDP-N-acetylmuramoyl-L-alanyl-D-glutamyl-meso-2,6-diaminoheptanedioate:D-alanyl-D-alanine ligase(ADP-forming) | H(+) + UDP-N-acetylmuramoyl-L-alanyl-D-glutamyl-6-carboxy-L-lysyl-D-alanyl-D-alanine + ADP + phosphate ⇌ UDP-N-acetylmuramoyl-L-alanyl-D-gamma-glutamyl-meso-2,6-diaminoheptanedioate(4-) + ATP + D-alanyl-D-alanine | intracellular | 6.3.2.10, 6.3.2.15 | pc0631 or pc1253 or MetaCyc_GH0M_647_MONOMER or MetaCyc_GH0M_1282_MONOMER | -
MNXR56012_i: UDP-N-acetylmuramoyl-L-alanyl-D-glutamyl-L-lysine:alanyl-D-alanine ligase (ADP-forming) | H(+) + ADP + UDP-N-acetyl-alpha-D-muramoyl-L-alanyl-gamma-D-glutamyl-L-lysyl-D-alanyl-D-alanine + phosphate ⇌ ATP + D-alanyl-D-alanine + UDP-N-acetylmuramoyl-L-alanyl-D-gamma-glutamyl-L-lysine(3-) | intracellular | 6.3.2.10 | pc0631 or pc1253 | -
MNXR614_i: D-alanine:D-alanine ligase (ADP-forming) | H(+) + D-alanyl-D-alanine + ADP + phosphate ⇌ 2 D-alanine zwitterion + ATP | intracellular | 6.3.2.4 | MetaCyc_GH0M_408_MONOMER | -
MNXR5186_i: UDP-N-acetylmuramoyl-L-alanyl-D-glutamate:(L)-meso-2,6-diaminoheptanedioate gamma-ligase (ADP-forming) | H(+) + UDP-N-acetylmuramoyl-L-alanyl-D-gamma-glutamyl-meso-2,6-diaminoheptanedioate(4-) + ADP + phosphate ⇌ ATP + meso-2,6-diaminopimelic acid dizwitterion + UDP-N-acetylmuramoyl-L-alanyl-D-glutamate(4-) | intracellular | 6.3.2.13 | pc0314 or MetaCyc_GH0M_318_MONOMER | -
MNXR5205_i: UDP-N-acetylmuramoyl-L-alanine:D-glutamate ligase(ADP-forming) | H(+) + ADP + phosphate + UDP-N-acetylmuramoyl-L-alanyl-D-glutamate(4-) ⇌ UDP-N-acetylmuramoyl-L-alaninate(3-) + ATP + D-glutamate | intracellular | 6.3.2.9 | pc1251 or MetaCyc_GH0M_1280_MONOMER | -
MNXR55986_i: UDP-N-acetylmuramate:L-alanine ligase (ADP-forming) | H(+) + UDP-N-acetylmuramoyl-L-alaninate(3-) + ADP + phosphate ⇌ ATP + L-alanine zwitterion + UDP-N-acetyl-alpha-D-muramate | intracellular | 6.3.2.8 | pc1247 or MetaCyc_GH0M_1276_MONOMER | -
MNXR56251_i: UDP-N-acetylmuramate:NADP+ oxidoreductase | H(+) + NADH(2-) + UDP-N-acetyl-3-O-(1-carboxylatovinyl)-alpha-D-glucosamine ⇌ UDP-N-acetyl-alpha-D-muramate + NAD(+) | intracellular | 1.1.1.158 | pc1624 | -
MNXR55988_i: UDP-N-acetylmuramate:NADP+ oxidoreductase | H(+) + UDP-N-acetyl-3-O-(1-carboxylatovinyl)-alpha-D-glucosamine + NADPH ⇌ NADP(+) + UDP-N-acetyl-alpha-D-muramate | intracellular | 1.1.1.158 | pc1624 or MetaCyc_GH0M_1660_MONOMER | -
MNXR56541_i: undecaprenyl-diphosphate phosphohydrolase | H2O + Undecaprenyl diphosphate ⇌ H(+) + ditrans,octacis-undecaprenyl phosphate + phosphate | intracellular | 3.6.1.27 | pc0471 | -
MNXR59903_i: UDPMurAc(oyl-L-Ala-D-gamma-Glu-L-Lys-D-Ala-D-Ala):undecaprenyl-phosphate phospho-N-acetylmuramoyl-pentapeptide-transferase | undecaprenyldiphosphonato-N-acetylmuramoyl-L-alanyl-D-gamma-glutamyl-L-lysyl-D-alanyl-D-alanine + UMP(2-) ⇌ UDP-N-acetyl-alpha-D-muramoyl-L-alanyl-gamma-D-glutamyl-L-lysyl-D-alanyl-D-alanine + ditrans,octacis-undecaprenyl phosphate | intracellular | 2.7.8.13 | pc1252 | -
MNXR36199_i: UDP-N-acetylmuramoyl-L-alanyl-gamma-D-glutamyl-meso-2,6-diaminopimeloyl-D-alanyl-D-alanine:undecaprenyl-phosphate phospho-N-acetylmuramoyl-pentapeptide-transferase | UDP-N-acetylmuramoyl-L-alanyl-D-glutamyl-6-carboxy-L-lysyl-D-alanyl-D-alanine + ditrans,octacis-undecaprenyl phosphate ⇌ N-acetylmuramoyl-L-alanyl-D-glutamyl-meso-2,6-diaminopimelyl-D-alanyl-D-alanine-diphosphoundecaprenol + UMP(2-) | intracellular | 2.7.8.13 | pc1252 or MetaCyc_GH0M_1281_MONOMER | -
MNXR55985_i: UDP-N-acetyl-D-glucosamine:undecaprenyl-diphospho-N-acetylmuramoyl-L-alanyl-gamma-D-glutamyl-meso-2,6-diaminopimeloyl-D-alanyl-D-alanine 4-beta-N-acetylglucosaminlytransferase | H(+) + N-acetylmuramoyl-L-alanyl-D-glutamyl-meso-2,6-diaminopimelyl-D-alanyl-D-alanine-diphosphoundecaprenyl-N-acetylglucosamine + UDP ⇌ N-acetylmuramoyl-L-alanyl-D-glutamyl-meso-2,6-diaminopimelyl-D-alanyl-D-alanine-diphosphoundecaprenol + UDP-N-acetyl-alpha-D-glucosamine(2-) | intracellular | 2.4.1.227 | pc1248 or MetaCyc_GH0M_1277_MONOMER | -
MNXR55980_i: Phosphoenolpyruvate:UDP-N-acetyl-D-glucosamine 1-carboxyvinyl-transferase | UDP-N-acetyl-alpha-D-glucosamine(2-) + phosphoenolpyruvate ⇌ UDP-N-acetyl-3-O-(1-carboxylatovinyl)-alpha-D-glucosamine + phosphate | intracellular | 2.5.1.7 | pc0229 or MetaCyc_GH0M_233_MONOMER | -
MNXR55984_i: UDP-N-acetyl-D-glucosamine:N-acetyl-alpha-D-muramyl(oyl-L-Ala-gamma-D-Glu-L-Lys-D-Ala-D-Ala)-diphosphoundecaprenol 4-beta-N-acetylglucosaminlytransferase | H(+) + undecaprenyldiphosphonato-N-acetyl-(N-acetylglucosaminyl)muramoyl-L-alanyl-gamma-D-glutamyl-L-lysyl-D-alanyl-D-alanine + UDP ⇌ undecaprenyldiphosphonato-N-acetylmuramoyl-L-alanyl-D-gamma-glutamyl-L-lysyl-D-alanyl-D-alanine + UDP-N-acetyl-alpha-D-glucosamine(2-) | intracellular | 2.4.1.227 | pc1248 or MetaCyc_GH0M_1277_MONOMER | -
MNXR33795_i: ATP:undecaprenol phosphotransferase | H(+) + ADP + ditrans,octacis-undecaprenyl phosphate ⇌ ATP + di-trans,poly-cis-undecaprenol | intracellular | 2.7.1.66 | MetaCyc_GH0M_482_MONOMER | -